GDP-L-fucose biosynthesis via de novo pathway in Capnocytophaga canis

Class: Nucleotide-sugar biosynthesis. Proteins placed by automatic annotation (unreviewed entries).

Sub-pathway: GDP-L-fucose from GDP-alpha-D-mannose
Step 2 of 2: GDP-L-fucose synthase (EC 1.1.1.271). Genes: fcl (CCAND38_180023, A0A0B7HXV8)
  GDP-beta-L-fucose + NADP(+) = GDP-4-dehydro-alpha-D-rhamnose + NADPH + H(+) [RHEA:18885]
